Phospholipid metabolism in Roseivivax jejudonensis

Class: Lipid metabolism. Proteins placed by automatic annotation (unreviewed entries).

Member: acyl phosphate:glycerol-3-phosphate acyltransferase (EC 2.3.1.275). Genes: plsY (ROJ8625_02321, A0A1X6ZCV1)
  an acyl phosphate + sn-glycerol 3-phosphate = a 1-acyl-sn-glycero-3-phosphate + phosphate [RHEA:34075]
Member: phosphate acyltransferase (EC 2.3.1.274). Genes: plsX (ROJ8625_01240, A0A1X6YS90)
  a fatty acyl-[ACP] + phosphate = an acyl phosphate + holo-[ACP] [RHEA:42292]
